Mtfr1
Organism: Mus musculus (translated from human by orthology)
Identifier: Q99MB2
Protein name: Mitochondrial fission regulator 1

Regulation collected from pathway and interaction resources:
Atm (Serine-protein kinase ATM) acts on Mtfr1 [SPIKE; PMID 17525332]
Binding partners, no direction known: Diablo [HINT, HuRI, IntAct; PMID 33961781, 32296183]; Pin1 [HPRD, SPIKE; PMID 16169070, 17145710]; Pin1rt1 [HPRD, SPIKE; PMID 16169070, 17145710]